DNA damage response > homologous recombination repair (HR) > single-strand annealing (SSA) pathway
Physcomitrium patens, MapMan bin assignment (MapMan store resource 542)

Identifier: 14.3.6
Parent bin: DNA damage response > homologous recombination repair (HR)
Child terms with annotated genes: DNA damage response > homologous recombination repair (HR) > single-strand annealing (SSA) pathway > protein factor (RAD51B) (1); DNA damage response > homologous recombination repair (HR) > single-strand annealing (SSA) pathway > protein factor (RAD51D) (1); DNA damage response > homologous recombination repair (HR) > single-strand annealing (SSA) pathway > protein factor (XRCC2) (1)

DNA damage response > homologous recombination repair (HR) > single-strand annealing (SSA) pathway > protein factor (RAD51B) (1):
- pp3c25_15290v3.1

DNA damage response > homologous recombination repair (HR) > single-strand annealing (SSA) pathway > protein factor (RAD51D) (1):
pp3c23_10930v3.1

DNA damage response > homologous recombination repair (HR) > single-strand annealing (SSA) pathway > protein factor (XRCC2) (1):
- pp3c1_6220v3.1
